# Pyrimidine metabolism - Mycobacterium haemophilum
KEGG pathway mhad00240
Organism: Mycobacterium haemophilum (Prokaryotes > Bacteria > Actinomycetota > Mycobacterium)
Projected from a reference pathway through KEGG orthologs, so not all of it need apply to this organism.
Class: Metabolism > Nucleotide metabolism

Pyrimidine deoxyribonucleotide biosynthesis, UDP => dTTP (module M00938, complete in this genome):
1. UDP => dUDP. dUDP + Thioredoxin disulfide + H2O <=> Thioredoxin + UDP (R02018, EC 1.17.4.1). Catalysed by ribonucleoside-diphosphate reductase alpha chain: B586_06130, B586_15905; ribonucleoside-diphosphate reductase beta chain: B586_01140, B586_15890.
2. dUDP <=> dUTP. ATP + dUDP <=> ADP + dUTP (R02331, EC 2.7.4.6). Catalysed by nucleoside-diphosphate kinase: B586_08900.
3. dUTP => dUMP. dUTP + H2O <=> dUMP + Diphosphate (R02100, EC 3.6.1.23). Catalysed by dUTP diphosphatase: B586_14510.
4. dUMP => dTMP. dUMP + 5,10-Methylenetetrahydrofolate <=> Dihydrofolate + dTMP (R02101, EC 2.1.1.45). Catalysed by thymidylate synthase: B586_14840. Alternatively: 5,10-Methylenetetrahydrofolate + dUMP + NADPH + H+ <=> Tetrahydrofolate + dTMP + NADP+ (R06613, EC 2.1.1.148). Catalysed by thymidylate synthase (FAD): thyX (B586_14800).
5. dTMP => dTDP. ATP + dTMP <=> ADP + dTDP (R02094, EC 2.7.4.9). Catalysed by dTMP kinase: B586_17420.
6. dTDP <=> dTTP. ATP + dTDP <=> ADP + dTTP (R02093, EC 2.7.4.6). Catalysed by nucleoside-diphosphate kinase: B586_08900.

Pyrimidine ribonucleotide biosynthesis, UMP => UDP/UTP,CDP/CTP (module M00052, complete in this genome):
1. UMP <=> UDP. ATP + UMP <=> ADP + UDP (R00158, EC 2.7.4.22). Catalysed by uridylate kinase: pyrH (B586_15195).
2. UDP <=> UTP. ATP + UDP <=> ADP + UTP (R00156, EC 2.7.4.6). Catalysed by nucleoside-diphosphate kinase: B586_08900.
3. UTP => CTP. ATP + UTP + Ammonia <=> ADP + Orthophosphate + CTP (R00571, EC 6.3.4.2). Catalysed by CTP synthase: B586_12320. Alternatively: ATP + UTP + L-Glutamine + H2O <=> ADP + Orthophosphate + CTP + L-Glutamate (R00573, EC 6.3.4.2). Catalysed by CTP synthase: B586_12320.
4. CTP <=> CDP. ATP + CDP <=> ADP + CTP (R00570, EC 2.7.4.6). Catalysed by nucleoside-diphosphate kinase: B586_08900.

Deoxyribonucleotide biosynthesis, ADP/GDP/CDP/UDP => dATP/dGTP/dCTP/dUTP (module M00053, complete in this genome):
1. ADP => dADP. dADP + Thioredoxin disulfide + H2O <=> Thioredoxin + ADP (R02017, EC 1.17.4.1). Catalysed by ribonucleoside-diphosphate reductase alpha chain: B586_06130, B586_15905; ribonucleoside-diphosphate reductase beta chain: B586_01140, B586_15890.
2. dADP => dATP. ATP + dADP <=> ADP + dATP (R01137, EC 2.7.4.6). Catalysed by nucleoside-diphosphate kinase: B586_08900.
3. New starting compound: GDP => dGDP. dGDP + Thioredoxin disulfide + H2O <=> GDP + Thioredoxin (R02019, EC 1.17.4.1). Catalysed by ribonucleoside-diphosphate reductase alpha chain: B586_06130, B586_15905; ribonucleoside-diphosphate reductase beta chain: B586_01140, B586_15890.
4. dGDP => dGTP. ATP + dGDP <=> ADP + dGTP (R01857, EC 2.7.4.6). Catalysed by nucleoside-diphosphate kinase: B586_08900.
5. New starting compound: CDP => dCDP. dCDP + Thioredoxin disulfide + H2O <=> Thioredoxin + CDP (R02024, EC 1.17.4.1). Catalysed by ribonucleoside-diphosphate reductase alpha chain: B586_06130, B586_15905; ribonucleoside-diphosphate reductase beta chain: B586_01140, B586_15890.
6. dCDP <=> dCTP. ATP + dCDP <=> ADP + dCTP (R02326, EC 2.7.4.6). Catalysed by nucleoside-diphosphate kinase: B586_08900.
7. New starting compound: UDP => dUDP. Reaction R02018 (B586_06130, B586_15905, B586_01140, B586_15890), as in step 1 of module M00938.
8. dUDP <=> dUTP. Reaction R02331 (B586_08900), as in step 2 of module M00938.

De novo pyrimidine biosynthesis, glutamine (+ PRPP) => UMP (module M00051, partly present):
1. L-Glutamine => Carbamoyl phosphate. 2 ATP + L-Glutamine + HCO3- + H2O <=> 2 ADP + Orthophosphate + L-Glutamate + Carbamoyl phosphate (R00575, EC 6.3.5.5). Catalysed by carbamoyl-phosphate synthase large subunit: carB (B586_13605); carbamoyl-phosphate synthase small subunit: B586_13610.
2. Carbamoyl phosphate => N-Carbamoyl-L-aspartate. Carbamoyl phosphate + L-Aspartate <=> Orthophosphate + N-Carbamoyl-L-aspartate (R01397, EC 2.1.3.2). Catalysed by aspartate carbamoyltransferase catalytic subunit: B586_13625.
3. N-Carbamoyl-L-aspartate <=> (S)-Dihydroorotate. (S)-Dihydroorotate + H2O <=> N-Carbamoyl-L-aspartate (R01993, EC 3.5.2.3). Catalysed by dihydroorotase: pyrC (B586_13620).
4. (S)-Dihydroorotate <=> Orotate. (S)-Dihydroorotate + Quinone <=> Orotate + Hydroquinone (R01868, EC 1.3.5.2). Catalysed by dihydroorotate dehydrogenase: B586_10495.
5. Orotate + 5-Phospho-alpha-D-ribose 1-diphosphate <=> Orotidine 5'-phosphate. Orotidine 5'-phosphate + Diphosphate <=> Orotate + 5-Phospho-alpha-D-ribose 1-diphosphate (R01870, EC 2.4.2.10). Catalysed by orotate phosphoribosyltransferase: B586_00530.
6. Orotidine 5'-phosphate => UMP. Orotidine 5'-phosphate <=> UMP + CO2 (R00965, EC 4.1.1.23). Catalysed by orotidine-5'-phosphate decarboxylase: B586_13600.

Further reactions:
* Uracil => UMP. UMP + Diphosphate <=> Uracil + 5-Phospho-alpha-D-ribose 1-diphosphate (R00966, EC 2.4.2.9). Catalysed by uracil phosphoribosyltransferase: B586_17770; pyrimidine operon attenuation protein / uracil phosphoribosyltransferase: B586_13630.
* Uridine <=> Uracil. Uridine + Orthophosphate <=> Uracil + alpha-D-Ribose 1-phosphate (R01876, EC 2.4.2.3). Catalysed by uridine phosphorylase: B586_05575.
* dUMP => dUDP. ATP + dUMP <=> ADP + dUDP (R02098, EC 2.7.4.9). Catalysed by dTMP kinase: B586_17420.
* Deoxyuridine <=> Uracil. Deoxyuridine + Orthophosphate <=> Uracil + 2-Deoxy-D-ribose 1-phosphate (R02484, EC 2.4.2.3). Catalysed by uridine phosphorylase: B586_05575.
* dTTP => dTMP. dTTP + H2O <=> dTMP + Diphosphate (R11323, EC 3.6.1.-). Catalysed by nucleoside triphosphate pyrophosphatase: B586_17650.
* UTP => UMP. UTP + H2O <=> UMP + Diphosphate (R00662, EC 3.6.1.-). Catalysed by nucleoside triphosphate pyrophosphatase: B586_17650.
* CTP => CMP. CTP + H2O <=> CMP + Diphosphate (R00515, EC 3.6.1.-). Catalysed by nucleoside triphosphate pyrophosphatase: B586_17650.
* CMP <=> CDP. ATP + CMP <=> ADP + CDP (R00512, EC 2.7.4.25). Catalysed by CMP/dCMP kinase: B586_12270.
* dCMP <=> dCDP. ATP + dCMP <=> ADP + dCDP (R01665, EC 2.7.4.25). Catalysed by CMP/dCMP kinase: B586_12270.
* 2'-Deoxy-5-hydroxymethylcytidine-5'-diphosphate => 2'-Deoxy-5-hydroxymethylcytidine-5'-triphosphate. 2'-Deoxy-5-hydroxymethylcytidine-5'-diphosphate + ATP <=> 2'-Deoxy-5-hydroxymethylcytidine-5'-triphosphate + ADP (R00139, EC 2.7.4.6). Catalysed by nucleoside-diphosphate kinase: B586_08900.
* Deoxycytidine => Deoxyuridine. Deoxycytidine + H2O <=> Deoxyuridine + Ammonia (R02485, EC 3.5.4.5). Catalysed by cytidine deaminase: B586_05585.
* dCTP => dUTP. dCTP + H2O <=> dUTP + Ammonia (R02325, EC 3.5.4.13). Catalysed by dCTP deaminase: B586_00675.
* Cytidine => Uridine. Cytidine + H2O <=> Uridine + Ammonia (R01878, EC 3.5.4.5). Catalysed by cytidine deaminase: B586_05585.

Compounds on the reference map, across all species:
UDP; DNA; RNA; CMP; CTP; L-Glutamine; UTP; Urea; beta-Alanine; UMP; Uracil; CDP; 5-Phospho-alpha-D-ribose 1-diphosphate; Carbamoyl phosphate; Thymine; Thymidine; 3-Oxopropanoate; dCMP; Orotate; Uridine; (S)-Dihydroorotate; dTDP; dTMP; dUMP; Cytosine; Malonate; 5,6-Dihydrouracil; N-Carbamoyl-L-aspartate; dCTP; dTTP; dUTP; Cytidine; Deoxyuridine; 2-Deoxy-D-ribose 1-phosphate; dCDP; Barbiturate; Deoxycytidine; 3',5'-Cyclic CMP; 3-Hydroxypropanoate; Orotidine 5'-phosphate; Pseudouridine 5'-phosphate; (R)-3-Amino-2-methylpropanoate; dUDP; 3'-UMP; Carbamate; Pseudouridine; Methylmalonate; 2',3'-Cyclic CMP; 2',3'-Cyclic UMP; 5-Methylcytosine; 3-Ureidopropionate; 5-Hydroxymethyldeoxycytidylate; 5-Methylbarbiturate; 3'-CMP; P1,P4-Bis(5'-uridyl) tetraphosphate; 2'-Deoxy-5-hydroxymethylcytidine-5'-diphosphate; 2'-Deoxy-5-hydroxymethylcytidine-5'-triphosphate; 3-Oxo-3-ureidopropanoate; (Z)-3-Ureidoacrylate peracid; (Z)-3-Peroxyaminoacrylate; Aminoacrylate; Ureidoacrylate; 3-Oxo-3-ureidoisobutyrate; (R)-5,6-Dihydrothymine; (R)-3-Ureidoisobutyrate; 3',5'-Cyclic UMP

Modules complete in this genome:
* Pyrimidine ribonucleotide biosynthesis, UMP => UDP/UTP,CDP/CTP (M00052)
* Deoxyribonucleotide biosynthesis, ADP/GDP/CDP/UDP => dATP/dGTP/dCTP/dUTP (M00053)
* Pyrimidine deoxyribonucleotide biosynthesis, UDP => dTTP (M00938)

Related pathways:
* Pentose phosphate pathway; Arginine biosynthesis; Alanine, aspartate and glutamate metabolism; Valine, leucine and isoleucine degradation; beta-Alanine metabolism
